Glyoxylate cycle in Vibrio marinisediminis

Class: Carbohydrate metabolism. Proteins placed by automatic annotation (unreviewed entries).

Sub-pathway: (S)-malate from isocitrate
Step 2 of 2: malate synthase (EC 2.3.3.9). Genes: H2O73_08245 (A0A7W2FQE5)
  glyoxylate + acetyl-CoA + H2O = (S)-malate + CoA + H(+) [RHEA:18181]
